Pentose phosphate pathway in Mobiluncus mulieris ATCC 35239

Class: Carbohydrate degradation. Proteins placed by automatic annotation (unreviewed entries).

Sub-pathway: D-ribulose 5-phosphate from D-glucose 6-phosphate (oxidative stage)
Step 3 of 3: phosphogluconate dehydrogenase (NADP(+)-dependent, decarboxylating) (EC 1.1.1.44). Genes: gnd (HMPREF0580_0745, E0QPD0)
  6-phospho-D-gluconate + NADP(+) = D-ribulose 5-phosphate + CO2 + NADPH [RHEA:10116]
